Purine nucleoside salvage in Pimelobacter simplex

Class: Purine metabolism. Proteins placed by automatic annotation (unreviewed entries).

Member: purine-nucleoside phosphorylase (EC 2.4.2.1). Genes: KR76_20360 (A0A0A1DPM6)
  a purine 2'-deoxy-D-ribonucleoside + phosphate = a purine nucleobase + 2-deoxy-alpha-D-ribose 1-phosphate [RHEA:36431]
